# External stimuli response > gravity > sensing and signalling

Organism: Quercus lobata
Source: MapMan bin assignment (PLAZA 5.0)

External stimuli response > gravity > sensing and signalling > ubiquitin protein ligase (SGR9) (1):
- QL07p045866

External stimuli response > gravity > sensing and signalling > signalling protein factor (LAZY) (5):
- QL11p001207
- LOC115982413 (protein LAZY 1-like)
- QL05p003883
- QL02p070893
- QL11p001162

External stimuli response > gravity > sensing and signalling > regulatory protein factor (RLD) (1):
LOC115975052

External stimuli response > gravity > sensing and signalling > transcription factor (SHR) (1):
- SHR (GRAS family transcription factor)

External stimuli response > gravity > sensing and signalling > transcription factor (SCR) (2):
LOC115951393, LOC115953460

External stimuli response > gravity > sensing and signalling > ubiquitin protein ligase (WAV3) (2):
- LOC115971505 (Zinc finger (C3HC4-type RING finger) family protein)
- LOC115995341 (E3 ubiquitin-protein ligase WAVH1-like)

External stimuli response > gravity > sensing and signalling > signalling protein factor (ARG1) (4):
LOC115982992 QL04p022971 ARG1 LOC115978627

Identifier: 26.3.1
Parent bin: External stimuli response > gravity
Child terms with annotated genes: External stimuli response > gravity > sensing and signalling > ubiquitin protein ligase (SGR9) (1); External stimuli response > gravity > sensing and signalling > signalling protein factor (LAZY) (5); External stimuli response > gravity > sensing and signalling > regulatory protein factor (RLD) (1); External stimuli response > gravity > sensing and signalling > transcription factor (SHR) (1); External stimuli response > gravity > sensing and signalling > transcription factor (SCR) (2); External stimuli response > gravity > sensing and signalling > ubiquitin protein ligase (WAV3) (2); External stimuli response > gravity > sensing and signalling > signalling protein factor (ARG1) (4)
